Organism: Heyndrickxia oleronia. Proteins placed by automatic annotation (unreviewed entries).

Sub-pathway: L-seryl-tRNA(Sec) from L-serine and tRNA(Sec)
Step 1 of 1: serine--tRNA ligase (EC 6.1.1.11). Genes: serS (BWZ43_12600, A0A8E2I8N3)
  tRNA(Ser) + L-serine + ATP = L-seryl-tRNA(Ser) + AMP + diphosphate + H(+) [RHEA:12292]
  tRNA(Sec) + L-serine + ATP = L-seryl-tRNA(Sec) + AMP + diphosphate + H(+) [RHEA:42580]

Pathway: selenocysteinyl-tRNA(Sec) biosynthesis (aminoacyl-trna biosynthesis) in Heyndrickxia oleronia.
